Malate-aspartate shuttle

Organism: Gallus gallus
Source: Reactome R-GGA-9856872; GO: malate-aspartate shuttle (GO:0043490)

Inferred computationally, by protein orthology, from the curated human pathway; names of forms and residue numbers follow that pathway's proteins.

Parent pathway: Respiratory electron transport

References, PMID: 33990986, 32916028

Steps in order:

Step 1. MDH2 dimer dehydrogenates MAL
Equation: NAD + MAL -> NADH + OA + H+
Location: mitochondrial matrix
Enzyme or catalyst: MDH2 dimer, L-malate dehydrogenase (NAD+) activity (active unit: MDH2 {palmitoylated-L-cysteine at 138}) (EC 1.1.1.37)
Where:
  MAL = (S)-malate(2-)
  OA = oxaloacetate(2-)
  MDH2 dimer = complex of 2 MDH2 {palmitoylated-L-cysteine at 138}
References, PMID: 16740313, 35366151, 36139014, 9792106, 36420423
Follows, from another pathway: fumarate + H2O => (S)-malate (in Citric acid cycle (TCA cycle))
Leads to: step 2
Leads on, in another pathway, to: NADH enters the respiratory chain at Complex I (in Respiratory electron transport); FAHD1 dimer hydrolyses OA to PYR (in Pyruvate metabolism); CS acetylates OA to citrate (in Citric acid cycle (TCA cycle)); OGDH dimer decarboxylates 2-OG (in Succinyl-CoA Biosynthesis)

Step 2. GOT2 transaminates OA and L-Glu
Equation: Glu + OA -> 2OG + L-Asp
Location: mitochondrial matrix
Enzyme or catalyst: GOT2 dimer, L-aspartate:2-oxoglutarate transaminase activity (EC 2.6.1.1)
Where:
  Glu = L-glutamate(1-)
  2OG = 2-oxoglutarate(2-)
  L-Asp = L-aspartate(1-)
  GOT2 dimer = complex of 2 PXLP-K279-GOT2
  PXLP-K279-GOT2: with N6-pyridoxal phosphate-L-lysine at 279
References, PMID: 26902786, 4052435, 31422819
Follows, from another pathway: glutamine + H2O => glutamate + NH4+ (GLS) (in TP53 Regulates Metabolic Genes)
Leads to: step 3
Leads on, in another pathway, to: Exchange of cytosolic 2-oxoadipate for mitochondrial 2-oxoglutarate (in Lysine catabolism)

Step 3. SLC25A12,13 exchange L-Glu and L-Asp
Equation: L-Glu [cytosol] + H+ [cytosol] + L-Asp [mitochondrial matrix] -> Glu [mitochondrial matrix] + H+ [mitochondrial matrix] + L-Asp [cytosol]
Enzyme or catalyst: SLC25A12,13 [mitochondrial inner membrane], acidic amino acid transmembrane transporter activity
Where:
  L-Glu = L-glutamate(1-)
  SLC25A12,13 = any of SLC25A12:Ca2+, SLC25A13:Ca2+
  SLC25A12:Ca2+ = complex of Ca2+, SLC25A12
  SLC25A13:Ca2+ = complex of SLC25A13, Ca2+
References, PMID: 35008954, 12602510, 10642534, 10369257, 11566871, 32740958, 36967723, 19641205
Follows, from another pathway: NAALADases hydrolyse NAAG (in Aspartate and asparagine metabolism)
Leads to: step 4, step 2
Leads on, in another pathway, to: H(+) + L-cysteate => CO2 + taurine (in Aspartate and asparagine metabolism)

Step 4. PXLP-K259-GOT1 transaminates 2-OG and L-Asp
Equation: 2OG + L-Asp -> OA + L-Glu
Location: cytosol
Enzyme or catalyst: PXLP-K259-GOT1 dimer, L-aspartate:2-oxoglutarate transaminase activity (EC 2.6.1.1)
Where:
  PXLP-K259-GOT1 dimer = complex of 2 PXLP-K259-GOT1
  PXLP-K259-GOT1: with N6-pyridoxal phosphate-L-lysine at 259
References, PMID: 2241899, 30365304
Follows, from another pathway: ASPG hydrolyses L-Asn to L-Asp (in Aspartate and asparagine metabolism); ASPA deacetylates NAASP to acetate and L-aspartate (in Aspartate and asparagine metabolism); Exchange of cytosolic 2-oxoadipate for mitochondrial 2-oxoglutarate (in Lysine catabolism)
Leads to: step 3, step 5
Leads on, in another pathway, to: ME1 tetramer decarboxylates OA to PYR (in Pyruvate metabolism); PCK1 phosphorylates OA to yield PEP (in Gluconeogenesis)

Step 5. SLC25A18,22 import L-Glu, H+
Equation: L-Glu [cytosol] + H+ [cytosol] -> Glu [mitochondrial matrix] + H+ [mitochondrial matrix]
Enzyme or catalyst: SLC25A22 [mitochondrial inner membrane], amino acid:proton symporter activity
References, PMID: 15592994, 11897791, 34679360
Leads to: step 2

Members (6): GOT1, GOT2, MDH2, SLC25A12, SLC25A13, SLC25A22